A KEGG organism pathway
Organism: Streptomyces phaeoluteigriseus (Prokaryotes > Bacteria > Actinomycetota > Streptomyces)
Derived from the reference map by orthology, which does not show that the pathway is active here.

## Reaction sequence 1
Step 1: Pyruvate => (S)-2-Acetolactate. (S)-2-Acetolactate + CO2 <=> 2 Pyruvate (R00226, EC 2.2.1.6). Catalysed by acetolactate synthase I/II/III large subunit: NFX46_07450, NFX46_34775; acetolactate synthase I/III small subunit: ilvN (NFX46_07455).
Step 2: (S)-2-Acetolactate <=> 3-Hydroxy-3-methyl-2-oxobutanoic acid (R05071, EC 1.1.1.86). Catalysed by ketol-acid reductoisomerase: ilvC (NFX46_07460).
Step 3: 3-Hydroxy-3-methyl-2-oxobutanoic acid <=> (R)-2,3-Dihydroxy-3-methylbutanoate. (R)-2,3-Dihydroxy-3-methylbutanoate + NADP+ <=> 3-Hydroxy-3-methyl-2-oxobutanoic acid + NADPH + H+ (R04440, EC 1.1.1.86). Catalysed by ketol-acid reductoisomerase: ilvC.
* Alternative to steps 2-3: (S)-2-Acetolactate => (R)-2,3-Dihydroxy-3-methylbutanoate. (R)-2,3-Dihydroxy-3-methylbutanoate + NADP+ <=> (S)-2-Acetolactate + NADPH + H+ (R04439, EC 1.1.1.86). Catalysed by ketol-acid reductoisomerase: ilvC.
Step 4: (R)-2,3-Dihydroxy-3-methylbutanoate => 3-Methyl-2-oxobutanoic acid. (R)-2,3-Dihydroxy-3-methylbutanoate <=> 3-Methyl-2-oxobutanoic acid + H2O (R04441, EC 4.2.1.9). Catalysed by dihydroxy-acid dehydratase: ilvD (NFX46_02635).
Step 5: 3-Methyl-2-oxobutanoic acid => L-Valine. L-Valine + 2-Oxoglutarate <=> 3-Methyl-2-oxobutanoic acid + L-Glutamate (R01214, EC 2.6.1.42). Catalysed by branched-chain amino acid aminotransferase: NFX46_07525, NFX46_28210.
Step 6: New starting compound: 2-Oxobutanoate => (S)-2-Aceto-2-hydroxybutanoate. Pyruvate + 2-Oxobutanoate <=> (S)-2-Aceto-2-hydroxybutanoate + CO2 (R08648, EC 2.2.1.6). Catalysed by acetolactate synthase I/II/III large subunit: NFX46_07450, NFX46_34775; acetolactate synthase I/III small subunit: ilvN.
Step 7: (S)-2-Aceto-2-hydroxybutanoate <=> (R)-3-Hydroxy-3-methyl-2-oxopentanoate (R05069, EC 1.1.1.86). Catalysed by ketol-acid reductoisomerase: ilvC.
Step 8: (R)-3-Hydroxy-3-methyl-2-oxopentanoate <=> (R)-2,3-Dihydroxy-3-methylpentanoate. (R)-2,3-Dihydroxy-3-methylpentanoate + NADP+ <=> (R)-3-Hydroxy-3-methyl-2-oxopentanoate + NADPH + H+ (R05068, EC 1.1.1.86). Catalysed by ketol-acid reductoisomerase: ilvC.
Step 9: (R)-2,3-Dihydroxy-3-methylpentanoate => (S)-3-Methyl-2-oxopentanoic acid. (R)-2,3-Dihydroxy-3-methylpentanoate <=> (S)-3-Methyl-2-oxopentanoic acid + H2O (R05070, EC 4.2.1.9). Catalysed by dihydroxy-acid dehydratase: ilvD.
Step 10: (S)-3-Methyl-2-oxopentanoic acid => L-Isoleucine. L-Isoleucine + 2-Oxoglutarate <=> (S)-3-Methyl-2-oxopentanoic acid + L-Glutamate (R02199, EC 2.6.1.42). Catalysed by branched-chain amino acid aminotransferase: NFX46_07525, NFX46_28210.

## Reaction sequence 2
Step 1: 3-Methyl-2-oxobutanoic acid + Acetyl-CoA => alpha-Isopropylmalate. alpha-Isopropylmalate + CoA <=> Acetyl-CoA + 3-Methyl-2-oxobutanoic acid + H2O (R01213, EC 2.3.3.13). Catalysed by 2-isopropylmalate synthase: cimA (NFX46_07550), leuA (NFX46_33490).
Step 2: alpha-Isopropylmalate <=> (2R,3S)-3-Isopropylmalate. alpha-Isopropylmalate <=> 2-Isopropylmaleate + H2O (R03968, EC 4.2.1.33). Catalysed by 3-isopropylmalate/(R)-2-methylmalate dehydratase large subunit: leuC (NFX46_07690); 3-isopropylmalate/(R)-2-methylmalate dehydratase small subunit: leuD (NFX46_07695). Then: (2R,3S)-3-Isopropylmalate <=> 2-Isopropylmaleate + H2O (R04001, EC 4.2.1.33). Catalysed by 3-isopropylmalate/(R)-2-methylmalate dehydratase large subunit: leuC; 3-isopropylmalate/(R)-2-methylmalate dehydratase small subunit: leuD.
Step 3: (2R,3S)-3-Isopropylmalate => 4-Methyl-2-oxopentanoate. (2R,3S)-3-Isopropylmalate + NAD+ <=> (2S)-2-Isopropyl-3-oxosuccinate + NADH + H+ (R04426, EC 1.1.1.85). Catalysed by 3-isopropylmalate dehydrogenase: NFX46_07520. Then: 4-Methyl-2-oxopentanoate + CO2 <=> (2S)-2-Isopropyl-3-oxosuccinate (R01652). Non-enzymatic.

## Reaction sequence 3 (genes listed for only part of it)
Step 1: Pyruvate => (R)-2-Methylmalate. Reaction R07399. No gene is listed for this step.
Step 2: (R)-2-Methylmalate => 2-Methylmaleate. (R)-2-Methylmalate <=> 2-Methylmaleate + H2O (R03896, EC 4.2.1.35). Catalysed by 3-isopropylmalate/(R)-2-methylmalate dehydratase large subunit: leuC; 3-isopropylmalate/(R)-2-methylmalate dehydratase small subunit: leuD.
Step 3: 2-Methylmaleate => D-erythro-3-Methylmalate. 2-Methylmaleate + H2O <=> D-erythro-3-Methylmalate (R03898, EC 4.2.1.35). Catalysed by 3-isopropylmalate/(R)-2-methylmalate dehydratase large subunit: leuC; 3-isopropylmalate/(R)-2-methylmalate dehydratase small subunit: leuD.
Step 4: D-erythro-3-Methylmalate => 2-Oxobutanoate. 2-Oxobutanoate + CO2 + NADH + H+ <=> D-erythro-3-Methylmalate + NAD+ (R00994, EC 1.1.1.85). Catalysed by 3-isopropylmalate dehydrogenase: NFX46_07520.

## Further reactions
* L-Threonine => 2-Oxobutanoate. L-Threonine <=> 2-Oxobutanoate + Ammonia (R00996, EC 4.3.1.19). Catalysed by threonine dehydratase: ilvA (NFX46_05000), NFX46_15135, NFX46_22625.
* 3-Methyl-2-oxobutanoic acid <=> L-Valine. L-Valine + Pyruvate <=> 3-Methyl-2-oxobutanoic acid + L-Alanine (R01215, EC 2.6.1.66). Catalysed by alanine-synthesizing transaminase: NFX46_05115, NFX46_10600.
* L-Leucine <=> 4-Methyl-2-oxopentanoate. L-Leucine + 2-Oxoglutarate <=> 4-Methyl-2-oxopentanoate + L-Glutamate (R01090, EC 2.6.1.42). Catalysed by branched-chain amino acid aminotransferase: NFX46_07525, NFX46_28210.

## Compounds on the reference map, across all species
Pyruvate; Acetyl-CoA; 2-Oxobutanoate; L-Leucine; 3-Methyl-2-oxobutanoic acid; L-Valine; L-Threonine; 4-Methyl-2-oxopentanoate; L-Isoleucine; (S)-3-Methyl-2-oxopentanoic acid; 2-Methylmaleate; alpha-Isopropylmalate; (R)-2-Methylmalate; 2-Isopropylmaleate; 3-Hydroxy-3-methyl-2-oxobutanoic acid; (2S)-2-Isopropyl-3-oxosuccinate; (R)-2,3-Dihydroxy-3-methylbutanoate; (2R,3S)-3-Isopropylmalate; (S)-2-Aceto-2-hydroxybutanoate; (R)-2,3-Dihydroxy-3-methylpentanoate; (S)-2-Acetolactate; D-erythro-3-Methylmalate; (R)-3-Hydroxy-3-methyl-2-oxopentanoate

This pathway is Valine, leucine and isoleucine biosynthesis - Streptomyces phaeoluteigriseus.
KEGG pathway sphw00290
Class: Metabolism > Amino acid metabolism

## Modules complete in this genome
* Valine/isoleucine biosynthesis, pyruvate => valine / 2-oxobutanoate => isoleucine (M00019)
* Isoleucine biosynthesis, threonine => 2-oxobutanoate => isoleucine (M00570)
* Leucine biosynthesis, 2-oxoisovalerate => 2-oxoisocaproate (M00432)

## Related pathways
* Glycine, serine and threonine metabolism; Valine, leucine and isoleucine degradation; Pyruvate metabolism
